Isopentenyl diphosphate biosynthesis via mevalonate pathway in Weissella soli

Class: Isoprenoid biosynthesis. Proteins placed by automatic annotation (unreviewed entries).

Other members. Genes: DFP99_0227 (A0A288Q8A7)
